Glycogen biosynthesis in Sedimentibacter saalensis

Class: Glycan biosynthesis. Proteins placed by automatic annotation (unreviewed entries).

Member: glucose-1-phosphate adenylyltransferase (EC 2.7.7.27). Genes: glgC (LY60_03188, A0A562J4D4)
  alpha-D-glucose 1-phosphate + ATP + H(+) = ADP-alpha-D-glucose + diphosphate [RHEA:12120]
Member: starch synthase (EC 2.4.1.21). Genes: glgA (LY60_03186, A0A562J524)
  [(1->4)-alpha-D-glucosyl](n) + ADP-alpha-D-glucose = [(1->4)-alpha-D-glucosyl](n+1) + ADP + H(+) [RHEA:18189]
Other members. Genes: glgB (LY60_03189, A0A562J475)
